Organism: Nocardiopsis flavescens. Proteins placed by automatic annotation (unreviewed entries).

Other members. Genes: SAMN05421803_103306 (A0A1M6G7S3)

Pathway: protein glycosylation (protein modification) in Nocardiopsis flavescens.
